One subsystem of ecModel_batch_curated (Yeast-Species-GEMs, ec_Saccharomyces_eubayanus_GEM), a genome-scale metabolic model of Saccharomyces eubayanus: 14 reactions and 12 genes.

1. acid phosphatase (secreted), EC 3.1.3.2
   FMN + H2O → phosphate + riboflavin  (extracellular)
   Genes: Saccharomyces_eubayanus@Seq_1556 or A0A0L8RLW3_SACEU or A0A0L8RB88_SACEU or A0A0L8RB88_SACEU

2. GTP cyclohydrolase II, EC 3.5.4.25
   GTP + 3 H2O → 2,5-diamino-4-hydroxy-6-(5-phosphoribosylamino)pyrimidine + diphosphate + formate + 2 H+  (cytoplasm)
   Genes: A0A0L8RMY6_SACEU

3. 2,5-diamino-6-ribosylamino-4(3H)-pyrimidinone 5'-phosphate reductase (NADPH), EC 1.1.1.302
   2,5-diamino-4-hydroxy-6-(5-phosphoribosylamino)pyrimidine + H+ + NADPH → 2,5-diamino-6-(5-phosphono)ribitylamino-4(3H)-pyrimidinone + NADP(+)  (cytoplasm)
   Genes: A0A0L8RLX3_SACEU

4. 2,5-diamino-6-ribitylamino-4(3H)-pyrimidinone 5'-phosphate deaminase (arm)
   2,5-diamino-6-(5-phosphono)ribitylamino-4(3H)-pyrimidinone + H+ + H2O → pmet_r_0014  (cytoplasm)
   Genes: A0A0L8RHU1_SACEU or A0A0L8RLK1_SACEU

5. 2,5-diamino-6-ribitylamino-4(3H)-pyrimidinone 5'-phosphate deaminase (No1)
   pmet_r_0014 + 7.6947e-07 prot_A0A0L8RHU1 → 5-amino-6-(5-phosphoribitylamino)uracil + ammonium  (cytoplasm)
   Genes: A0A0L8RHU1_SACEU

6. 2,5-diamino-6-ribitylamino-4(3H)-pyrimidinone 5'-phosphate deaminase (No2)
   pmet_r_0014 + 7.6947e-07 prot_A0A0L8RLK1 → 5-amino-6-(5-phosphoribitylamino)uracil + ammonium  (cytoplasm)
   Genes: A0A0L8RLK1_SACEU

7. riboflavin kinase, EC 2.7.1.26
   ATP + riboflavin → ADP + FMN + H+  (mitochondrion)
   Genes: A0A0L8RNM3_SACEU

8. thiamin diphosphatase, EC 3.1.3.2
   2 H2O + TDP → H+ + 2 phosphate + thiamine  (extracellular)
   Genes: Saccharomyces_eubayanus@Seq_1556 or A0A0L8RLW3_SACEU or A0A0L8RB88_SACEU or A0A0L8RB88_SACEU

9. thiamin phosphatase, EC 3.1.3.2
   H2O + TMP → phosphate + thiamine  (extracellular)
   Genes: Saccharomyces_eubayanus@Seq_1556 or A0A0L8RLW3_SACEU or A0A0L8RB88_SACEU or A0A0L8RB88_SACEU

10. 3,4-dihydroxy-2-butanone-4-phosphate synthase (No1)
   D-ribulose 5-phosphate + 3.9683e-05 prot_A0A0L8RQ55 → 2-hydroxy-3-oxobutyl phosphate + formate + H+  (cytoplasm)
   Genes: A0A0L8RQ55_SACEU

11. riboflavin synthase (No1)
   2-hydroxy-3-oxobutyl phosphate + 5-amino-6-(D-ribitylamino)uracil + 0.003655 prot_A0A0L8RHV4 → 6,7-dimethyl-8-(1-D-ribityl)lumazine + 2 H2O + phosphate  (cytoplasm)
   Genes: A0A0L8RHV4_SACEU

12. riboflavin synthase, EC 2.5.1.9
   2 6,7-dimethyl-8-(1-D-ribityl)lumazine → 5-amino-6-(D-ribitylamino)uracil + riboflavin  (cytoplasm)
   Genes: A0A0L8RN28_SACEU

13. riboflavin kinase, EC 2.7.1.26
   ATP + riboflavin → ADP + FMN + H+  (cytoplasm)
   Genes: A0A0L8RNM3_SACEU

14. FMN adenylyltransferase, EC 2.7.7.2
   ATP + FMN + H+ → diphosphate + FAD  (cytoplasm)
   Genes: A0A0L8RME0_SACEU

Genes: A0A0L8RLX3_SACEU, Saccharomyces_eubayanus@Seq_1556, A0A0L8RLW3_SACEU, A0A0L8RB88_SACEU, A0A0L8RME0_SACEU, A0A0L8RMY6_SACEU, A0A0L8RNM3_SACEU, A0A0L8RN28_SACEU, A0A0L8RHU1_SACEU, A0A0L8RLK1_SACEU, A0A0L8RQ55_SACEU, A0A0L8RHV4_SACEU

Subsystem: Riboflavin metabolism